Organism: Citrus x clementina. Proteins placed by automatic annotation (unreviewed entries).

Member: UDP-glucose 4-epimerase (EC 5.1.3.2). Genes: CICLE_v10001690mg (V4SBE3), CICLE_v10020919mg (V4TGU1), CICLE_v10020907mg (V4TK90)
  UDP-alpha-D-glucose = UDP-alpha-D-galactose [RHEA:22168]
Other members. Genes: CICLE_v10011917mg (V4S6A2)

Pathway: galactose metabolism (carbohydrate metabolism) in Citrus x clementina.
